Organism: Eucalyptus grandis
Source: MapMan bin assignment (PLAZA 5.0)

Genes assigned to this bin (1):
- LOC104421522 (actin-related protein 4)

MapMan bin: Chromatin organisation > post-translational histone modification > histone acetylation > NuA4 histone acetyltransferase complex > module shared with NuA4/SWR1 complexes > component ARP4
Identifier: 12.3.1.1.5.1
Parent bin: Chromatin organisation > post-translational histone modification > histone acetylation > NuA4 histone acetyltransferase complex > module shared with NuA4/SWR1 complexes
